Organism: Lonicera japonica
Source: MapMan bin assignment (PLAZA 5.0)

Genes assigned to this bin (5):
Lj4A369T15 Lj7A543G32 Lj7A668T75 Lj8A271G24 Lj9P419T25

MapMan bin: Lipid metabolism > glycerolipid biosynthesis > phosphatidylglycerol > phosphatidylglycerophosphate phosphatase (PTPMT)
Identifier: 5.2.7.4
Parent bin: Lipid metabolism > glycerolipid biosynthesis > phosphatidylglycerol
